Pathway: Primary immunodeficiency - Sorex fumeus (smoky shrew)
KEGG pathway sfum05340
Organism: Sorex fumeus (smoky shrew) (Eukaryotes > Animals > Mammals > Eulipotyphla)
Genes are placed on KEGG's reference pathway by orthology. The organism may not use every step.
Class: Human Diseases > Immune disease

Genes
- ADA (130030589): (RefSeq) adenosine deaminase [K01488; EC 3.5.4.4]
- CD40 (130030498): tumor necrosis factor receptor superfamily member 5 [K03160]
- CD40LG (130038429): tumor necrosis factor ligand superfamily member 5 [K03161]
- UNG (130023917): (RefSeq) uracil-DNA glycosylase [K03648; EC 3.2.2.27]
- IL2RG (130038156): interleukin 2 receptor gamma [K05070]
- IL7R (130021422): interleukin 7 receptor [K05072]
- TNFRSF13B (130044423): tumor necrosis factor receptor superfamily member 13B [K05150]
- TNFRSF13C (130044830): tumor necrosis factor receptor superfamily member 13C [K05151]
- TAP1 (130040358): (RefSeq) antigen peptide transporter 1 [K05653; EC 7.4.2.14]
- 130040299: LOW QUALITY PROTEIN: antigen peptide transporter 2-like [K05654; EC 7.4.2.14]
- 130040300: antigen peptide transporter 2-like [K05654; EC 7.4.2.14]
- LCK (130031891): (RefSeq) tyrosine-protein kinase Lck [K05856; EC 2.7.10.2]
- 130016829: T-cell surface glycoprotein CD3 delta chain [K06450]
- 130016925: T-cell surface glycoprotein CD3 epsilon chain [K06451]
- CD4 (130016198): T-cell surface glycoprotein CD4 [K06454]
- CD8A (130028364): T-cell surface glycoprotein CD8 alpha chain [K06458]
- CD8B (130027439): T-cell surface glycoprotein CD8 beta chain [K06459]
- CD19 (130045999): B-lymphocyte antigen CD19 [K06465]
- PTPRC (130020058): (RefSeq) receptor-type tyrosine-protein phosphatase C isoform X1 [K06478; EC 3.1.3.48]
- CD79A (130044172): CD79A antigen [K06506]
- ICOS (130021023): inducible T-cell co-stimulator [K06713]
- IKBKG (130017945): inhibitor of nuclear factor kappa-B kinase subunit gamma [K07210]
- 130035483: tyrosine-protein kinase ZAP-70 [K07360; EC 2.7.10.2]
- BTK (130032647): (RefSeq) tyrosine-protein kinase BTK [K07370; EC 2.7.10.2]
- BLNK (130029699): B-cell linker protein [K07371]
- CIITA (130016699): (RefSeq) MHC class II transactivator [K08060; EC 2.7.11.1]
- RFX5 (130026964): regulatory factor X 5 [K08061]
- RFXANK (130028762): regulatory factor X-associated ankyrin-containing protein [K08062]
- RFXAP (130018407): regulatory factor X-associated protein [K08063]
- AIRE (130028800): autoimmune regulator [K10603]
- RAG1 (130015798): (RefSeq) V(D)J recombination-activating protein 1 [K10628; EC 2.3.2.27]
- DCLRE1C (130024014): DNA cross-link repair 1C protein [K10887; EC 3.1.-.-]
- RAG2 (130043450): recombination-activating protein 2 [K10988]
- AICDA (130042536): (RefSeq) single-stranded DNA cytosine deaminase [K10989; EC 3.5.4.38]
- JAK3 (130028927): (RefSeq) tyrosine-protein kinase JAK3 [K11218; EC 2.7.10.2]
- ORAI1 (130016423): (RefSeq) calcium release-activated calcium channel protein 1 [K16056]
